One subsystem of Gut microbiome atlas model msp_1242, a genome-scale metabolic model of Muribaculaceae bacterium sp3 (metagenomic species pangenome msp_1242): 5 reactions.
The model file names no subsystems; reactions are grouped by the subsystem or pathway that their identifiers have in BiGG, VMH, KEGG or MetaCyc, so a group may be only a fragment of its pathway.

1. rxn07352, EC 2.1.1.-
   S-Adenosyl-L-methionine + 3,4-Dehydrorhodopin → S-Adenosyl-homocysteine + H+ + Anhydrorhodovibrin  (cytosol)

2. rxn07355, EC 2.1.1.-
   S-Adenosyl-L-methionine + Hydroxyspirilloxanthin → S-Adenosyl-homocysteine + H+ + Spirilloxanthin  (cytosol)

3. rxn07358, EC 2.1.1.-
   S-Adenosyl-L-methionine + Rhodopin → S-Adenosyl-homocysteine + H+ + 3,4-Dihydroanhydrorhodovibrin  (cytosol)

4. rxn07360, EC 2.1.1.-
   S-Adenosyl-L-methionine + 3',4'-Dihydrorhodovibrin → S-Adenosyl-homocysteine + H+ + 3,4,3',4'-Tetrahydrospirilloxanthin  (cytosol)

5. rxn07366, EC 2.1.1.-
   S-Adenosyl-L-methionine + Demethylspheroidene → S-Adenosyl-homocysteine + H+ + Spheroidene  (cytosol)

Subsystem: Carotenoid biosynthesis